Organism: Carpinus fangiana
Source: MapMan bin assignment (PLAZA 5.0)

Subunit alpha (1):
Cfa018663

Subunit beta (1):
Cfa007472

MapMan bin: Redox homeostasis > thiol-based redox regulation > thioredoxin reductase activities > ferredoxin-dependent thioredoxin reductase (FTR) complex
Identifier: 10.4.1.2
Parent bin: Redox homeostasis > thiol-based redox regulation > thioredoxin reductase activities
Child terms with annotated genes: Redox homeostasis > thiol-based redox regulation > thioredoxin reductase activities > ferredoxin-dependent thioredoxin reductase (FTR) complex > subunit alpha (1); Redox homeostasis > thiol-based redox regulation > thioredoxin reductase activities > ferredoxin-dependent thioredoxin reductase (FTR) complex > subunit beta (1)
